Organism: Cocleimonas flava. Proteins placed by automatic annotation (unreviewed entries).

Member: glucosamine-1-phosphate N-acetyltransferase (EC 2.3.1.157); UDP-N-acetylglucosamine diphosphorylase (EC 2.7.7.23). Genes: glmU (EV695_3573, A0A4R1ENK7)
  alpha-D-glucosamine 1-phosphate + acetyl-CoA = N-acetyl-alpha-D-glucosamine 1-phosphate + CoA + H(+) [RHEA:13725]
  N-acetyl-alpha-D-glucosamine 1-phosphate + UTP + H(+) = UDP-N-acetyl-alpha-D-glucosamine + diphosphate [RHEA:13509]
Member: UDP-3-O-(3-hydroxymyristoyl)glucosamine N-acyltransferase (EC 2.3.1.191). Genes: lpxD (EV695_0571, A0A4R1F4F5)
  a UDP-3-O-[(3R)-3-hydroxyacyl]-alpha-D-glucosamine + a (3R)-hydroxyacyl-[ACP] = a UDP-2-N,3-O-bis[(3R)-3-hydroxyacyl]-alpha-D-glucosamine + holo-[ACP] + H(+) [RHEA:53836]
Member: lipid-A-disaccharide synthase (EC 2.4.1.182). Genes: lpxB (EV695_0568, A0A4R1F5K7)
  a lipid X + a UDP-2-N,3-O-bis[(3R)-3-hydroxyacyl]-alpha-D-glucosamine = a lipid A disaccharide + UDP + H(+) [RHEA:67828]

Pathway: LPS lipid A biosynthesis (bacterial outer membrane biogenesis) in Cocleimonas flava.
